Organism: Psychrobacter nivimaris. Proteins placed by automatic annotation (unreviewed entries).

Sub-pathway: 2-oxobutanoate from L-threonine
Step 1 of 1: threonine ammonia-lyase (EC 4.3.1.19). Genes: ilvA (FQV37_1248, A0A6N7BV37)
  L-threonine = 2-oxobutanoate + NH4(+) [RHEA:22108]

Sub-pathway: L-isoleucine from 2-oxobutanoate
Step 1 of 4: acetolactate synthase (EC 2.2.1.6). Genes: FQV37_1156 (A0A6N7BZ49), FQV37_1155 (A0A6N7C0J2)
  2 pyruvate + H(+) = (2S)-2-acetolactate + CO2 [RHEA:25249]
Step 2 of 4: ketol-acid reductoisomerase (NADP(+)) (EC 1.1.1.86); ketol-acid reductoisomerase [NAD(P)(+)] (EC 1.1.1.383). Genes: ilvC (FQV37_1157, A0A6N7BYZ9)
  (2R)-2,3-dihydroxy-3-methylbutanoate + NADP(+) = (2S)-2-acetolactate + NADPH + H(+) [RHEA:22068]
  (2R,3R)-2,3-dihydroxy-3-methylpentanoate + NADP(+) = (S)-2-ethyl-2-hydroxy-3-oxobutanoate + NADPH + H(+) [RHEA:13493]
Step 3 of 4: dihydroxy-acid dehydratase (EC 4.2.1.9). Genes: ilvD (FQV37_1032, A0A6N7C4D7)
  (2R)-2,3-dihydroxy-3-methylbutanoate = 3-methyl-2-oxobutanoate + H2O [RHEA:24809]
  (2R,3R)-2,3-dihydroxy-3-methylpentanoate = (S)-3-methyl-2-oxopentanoate + H2O [RHEA:27694]
Step 4 of 4: branched-chain-amino-acid transaminase (EC 2.6.1.42). Genes: ilvE (FQV37_581, A0A6N7BYQ1)
  L-isoleucine + 2-oxoglutarate = (S)-3-methyl-2-oxopentanoate + L-glutamate [RHEA:24801]
  L-valine + 2-oxoglutarate = 3-methyl-2-oxobutanoate + L-glutamate [RHEA:24813]
  L-leucine + 2-oxoglutarate = 4-methyl-2-oxopentanoate + L-glutamate [RHEA:18321]

Pathway: L-isoleucine biosynthesis (amino-acid biosynthesis) in Psychrobacter nivimaris.
